# Predicted complex ZNG1A-ZNG1F
Organism: Homo sapiens
Complex Portal accession: CPX-12038

Components:
1. ZNG1F (Zinc-regulated GTPase metalloprotein activator 1F, UniProt Q4V339)
2. ZNG1A (Zinc-regulated GTPase metalloprotein activator 1A, UniProt Q9BRT8)

hu.MAP: huMAP3_02366.1
Evidence: machine learning method evidence used in automatic assertion (ECO:0008004)